Prostaglandin biosynthesis in Cyprinodon variegatus

Class: Lipid metabolism. Proteins placed by automatic annotation (unreviewed entries).

Member. Genes: ENSCVAG00000022549.1 (A0A3Q2DKI8)
  (9Z,12Z)-octadecadienoate + AH2 + O2 = (9R)-hydroxy-(10E,12Z)-octadecadienoate + A + H2O [RHEA:75447]
  (9Z,12Z)-octadecadienoate + AH2 + O2 = (9S)-hydroxy-(10E,12Z)-octadecadienoate + A + H2O [RHEA:75459]
  (9Z,12Z)-octadecadienoate + AH2 + O2 = (13S)-hydroxy-(9Z,11E)-octadecadienoate + A + H2O [RHEA:75451]
  (9Z,12Z)-octadecadienoate + AH2 + O2 = (13R)-hydroxy-(9Z,11E)-octadecadienoate + A + H2O [RHEA:75455]
Member. Genes: ENSCVAG00000021331.1 (A0A3Q2DHK3)
  (9Z,12Z)-octadecadienoate + AH2 + O2 = (13S)-hydroxy-(9Z,11E)-octadecadienoate + A + H2O [RHEA:75451]
  (9Z,12Z)-octadecadienoate + AH2 + O2 = (13R)-hydroxy-(9Z,11E)-octadecadienoate + A + H2O [RHEA:75455]
  (9Z,12Z)-octadecadienoate + AH2 + O2 = (9R)-hydroxy-(10E,12Z)-octadecadienoate + A + H2O [RHEA:75447]
  (9Z,12Z)-octadecadienoate + AH2 + O2 = (9S)-hydroxy-(10E,12Z)-octadecadienoate + A + H2O [RHEA:75459]
Member. Genes: ENSCVAG00000022549.1 (A0A3Q2DIG6)
  (9Z,12Z)-octadecadienoate + AH2 + O2 = (13S)-hydroxy-(9Z,11E)-octadecadienoate + A + H2O [RHEA:75451]
  (9Z,12Z)-octadecadienoate + AH2 + O2 = (13R)-hydroxy-(9Z,11E)-octadecadienoate + A + H2O [RHEA:75455]
  (9Z,12Z)-octadecadienoate + AH2 + O2 = (9S)-hydroxy-(10E,12Z)-octadecadienoate + A + H2O [RHEA:75459]
  (9Z,12Z)-octadecadienoate + AH2 + O2 = (9R)-hydroxy-(10E,12Z)-octadecadienoate + A + H2O [RHEA:75447]
Member. Genes: ENSCVAG00000010355.1 (A0A3Q2GGR3)
  (9Z,12Z)-octadecadienoate + AH2 + O2 = (9S)-hydroxy-(10E,12Z)-octadecadienoate + A + H2O [RHEA:75459]
  (9Z,12Z)-octadecadienoate + AH2 + O2 = (13S)-hydroxy-(9Z,11E)-octadecadienoate + A + H2O [RHEA:75451]
  (9Z,12Z)-octadecadienoate + AH2 + O2 = (13R)-hydroxy-(9Z,11E)-octadecadienoate + A + H2O [RHEA:75455]
  (9Z,12Z)-octadecadienoate + AH2 + O2 = (9R)-hydroxy-(10E,12Z)-octadecadienoate + A + H2O [RHEA:75447]
